A KEGG organism pathway
Organism: Halocella sp. SP3-1 (Prokaryotes > Bacteria > Clostridia > Halocella)
Genes are placed on KEGG's reference pathway by orthology. The organism may not use every step.

## Genes
D7D81_00445: tRNA-Met [K14230]
D7D81_00455: tRNA-Met [K14230]
D7D81_10755: tRNA-Met [K14230]
D7D81_12785: tRNA-Met [K14230]
D7D81_13270: tRNA-Met [K14230]
dnaK (D7D81_10595): molecular chaperone DnaK [K04043]
groL (D7D81_18805): chaperonin GroEL [K04077; EC 5.6.1.7]

Name of this pathway: Integrated stress response (ISR) signaling pathway - Halocella sp. SP3-1
KEGG pathway hals04156
Class: Cellular Processes > Cell growth and death
